A KEGG organism pathway
Organism: Qipengyuania aurantiaca (Prokaryotes > Bacteria > Alphaproteobacteria > Qipengyuania)
Derived from the reference map by orthology, which does not show that the pathway is active here.
Only part of this genome's gene assignments is listed here.

Reaction sequence 1 (genes listed for only part of it):
1. GTP => 2,5-Diamino-6-(5-phospho-D-ribosylamino)pyrimidin-4(3H)-one. GTP + 4 H2O <=> Formate + 2,5-Diamino-6-(5-phospho-D-ribosylamino)pyrimidin-4(3H)-one + 2 Orthophosphate (R00425, EC 3.5.4.25). Catalysed by GTP cyclohydrolase II: ribA (K3148_06795); 3,4-dihydroxy 2-butanone 4-phosphate synthase / GTP cyclohydrolase II: ribB (K3148_11920).
2. 2,5-Diamino-6-(5-phospho-D-ribosylamino)pyrimidin-4(3H)-one => 5-Amino-6-(5'-phosphoribosylamino)uracil. 2,5-Diamino-6-(5-phospho-D-ribosylamino)pyrimidin-4(3H)-one + H2O <=> 5-Amino-6-(5'-phosphoribosylamino)uracil + Ammonia (R03459, EC 3.5.4.26). Catalysed by diaminohydroxyphosphoribosylaminopyrimidine deaminase / 5-amino-6-(5-phosphoribosylamino)uracil reductase: ribD (K3148_08430).
3. 5-Amino-6-(5'-phosphoribosylamino)uracil => 5-Amino-6-(5'-phospho-D-ribitylamino)uracil. 5-Amino-6-(5'-phospho-D-ribitylamino)uracil + NADP+ <=> 5-Amino-6-(5'-phosphoribosylamino)uracil + NADPH + H+ (R03458, EC 1.1.1.193). Catalysed by diaminohydroxyphosphoribosylaminopyrimidine deaminase / 5-amino-6-(5-phosphoribosylamino)uracil reductase: ribD.
4. 5-Amino-6-(5'-phospho-D-ribitylamino)uracil => 5-Amino-6-(1-D-ribitylamino)uracil. Reaction R07280.
5. New starting compound: D-Ribulose 5-phosphate => L-3,4-Dihydroxybutan-2-one 4-phosphate. D-Ribulose 5-phosphate <=> L-3,4-Dihydroxybutan-2-one 4-phosphate + Formate (R07281, EC 4.1.99.12). Catalysed by 3,4-dihydroxy 2-butanone 4-phosphate synthase / GTP cyclohydrolase II: ribB.
6. 5-Amino-6-(1-D-ribitylamino)uracil + L-3,4-Dihydroxybutan-2-one 4-phosphate => 6,7-Dimethyl-8-(D-ribityl)lumazine. 5-Amino-6-(1-D-ribitylamino)uracil + L-3,4-Dihydroxybutan-2-one 4-phosphate <=> 6,7-Dimethyl-8-(D-ribityl)lumazine + 2 H2O + Orthophosphate (R04457, EC 2.5.1.78). Catalysed by 6,7-dimethyl-8-ribityllumazine synthase: ribH (K3148_11915).
7. 6,7-Dimethyl-8-(D-ribityl)lumazine => Riboflavin. 2 6,7-Dimethyl-8-(D-ribityl)lumazine <=> Riboflavin + 5-Amino-6-(1-D-ribitylamino)uracil (R00066, EC 2.5.1.9). Catalysed by riboflavin synthase: K3148_08425.
8. Riboflavin => FMN. ATP + Riboflavin <=> ADP + FMN (R00549, EC 2.7.1.26). Catalysed by riboflavin kinase / FMN adenylyltransferase: K3148_04940.
9. FMN => FAD. ATP + FMN <=> Diphosphate + FAD (R00161, EC 2.7.7.2). Catalysed by riboflavin kinase / FMN adenylyltransferase: K3148_04940.

Further reactions:
Dimethylallyl diphosphate => Dimethylallyl phosphate. Dimethylallyl diphosphate + H2O <=> Dimethylallyl phosphate + Orthophosphate (R12896, EC 3.6.1.-). Catalysed by ADP-ribose diphosphatase: K3148_01250.

The pathway described above: Riboflavin metabolism - Qipengyuania aurantiaca
KEGG pathway qar00740
Class: Metabolism > Metabolism of cofactors and vitamins
